S-adenosyl-L-methionine biosynthesis in Acinetobacter larvae

Class: Amino-acid biosynthesis. Proteins placed by automatic annotation (unreviewed entries).

Sub-pathway: S-adenosyl-L-methionine from L-methionine
Step 1 of 1: methionine adenosyltransferase (EC 2.5.1.6). Genes: metK (BFG52_06800, A0A1B2LYW8)
  L-methionine + ATP + H2O = S-adenosyl-L-methionine + phosphate + diphosphate [RHEA:21080]
